superpathway of polyamine biosynthesis II

Organism: Aquilegia coerulea
Source: AcoeruleaCyc enzyme list, placed on PMN pathways by enzyme name (computationally predicted pathway/genome database)

Reaction steps:
[putrescine biosynthesis II]
1. L-arginine + H+ => agmatine + CO2 (EC 4.1.1.19; ARGDECARBOX-RXN; location: periplasm (sensu Gram-negative Bacteria), cytosol)
   enzyme: arginine decarboxylase, biosynthetic, encoded by Aqcoe2G427200, Aqcoe5G177400
2. H2O + agmatine => ammonium + N-carbamoylputrescine (EC 3.5.3.12; AGMATINE-DEIMINASE-RXN)
   enzyme: agmatine deaminase, encoded by Aqcoe3G074800
3. 2 H+ + N-carbamoylputrescine + H2O => putrescine + CO2 + ammonium (EC 3.5.1.53; N-CARBAMOYLPUTRESCINE-AMIDASE-RXN)
   enzyme: N-carbamoylputrescine amidohydrolase, encoded by Aqcoe2G122500
[putrescine biosynthesis III]
4. H2O + L-arginine => urea + L-ornithine (EC 3.5.3.1; ARGINASE-RXN)
   enzyme: arginase, encoded by Aqcoe7G074300
5. L-ornithine + H+ => putrescine + CO2 (EC 4.1.1.17; ORNDECARBOX-RXN)
   enzyme: ornithine decarboxylase, encoded by Aqcoe5G127900, Aqcoe2G227000, Aqcoe5G128200, Aqcoe2G226800, Aqcoe6G226400, Aqcoe6G177700
[spermidine biosynthesis I]
6. S-adenosyl-L-methionine + H+ => S-adenosyl 3-(methylsulfanyl)propylamine + CO2 (EC 4.1.1.50; SAMDECARB-RXN)
   enzyme: S-adenosylmethionine decarboxylase, encoded by Aqcoe1G381500, Aqcoe5G065300, Aqcoe2G323700, Aqcoe3G075600, Aqcoe7G342100
7. putrescine + S-adenosyl 3-(methylsulfanyl)propylamine => H+ + spermidine + S-methyl-5'-thioadenosine (EC 2.5.1.16; SPERMIDINESYN-RXN)
   enzyme: spermidine synthase, encoded by Aqcoe5G403900, Aqcoe2G288200, Aqcoe3G298500, Aqcoe3G114600, Aqcoe7G278400, Aqcoe7G201800
8. spermidine + S-adenosyl 3-(methylsulfanyl)propylamine => H+ + spermine + S-methyl-5'-thioadenosine (EC 2.5.1.22; SPERMINE-SYNTHASE-RXN)
   enzyme: spermine synthase, encoded by Aqcoe7G012600

Genes (23): Aqcoe2G427200, Aqcoe5G177400, Aqcoe3G074800, Aqcoe2G122500, Aqcoe7G074300, Aqcoe5G127900, Aqcoe2G227000, Aqcoe5G128200, Aqcoe2G226800, Aqcoe6G226400, Aqcoe6G177700, Aqcoe1G381500, Aqcoe5G065300, Aqcoe2G323700, Aqcoe3G075600, Aqcoe7G342100, Aqcoe5G403900, Aqcoe2G288200, Aqcoe3G298500, Aqcoe3G114600, Aqcoe7G278400, Aqcoe7G201800, Aqcoe7G012600

Identifier: POLYAMINSYN3-PWY
Synonyms: polyamn
Pathway class: Amide, Amidine, Amine, and Polyamine Biosynthesis
Sub-pathways: spermidine biosynthesis I; putrescine biosynthesis III; putrescine biosynthesis II
Evidence in the reference record: computational

Summary (from the reference record of this pathway):
The polyamines (the most common of which are putrescine, spermidine, and spermine) are a group of positively charged organic polycations that are involved in many biological processes, including binding to nucleic acids, stabilizing membranes, and stimulating several enzymes [PMID 3157043, 4873311, 1409623, 2185470]. While it is clear that polyamines are essential for normal cell growth, we still do not fully understand their specific molecular functions in vivo [PMID 3157043]. putrescine and spermidine are found in all life forms, and spermine is found mostly in eukaryotes. In plants, the biosynthesis of polyamines proceeds through N-carbamoylputrescine. The enzyme involved in reaction from N-carbamoylputrescine to putrescine has recently been described [PMID 12435743].
